Propanoate metabolism - Sphingomonas degradans CJ20
KEGG pathway sder00640
Organism: Sphingomonas degradans CJ20
Genes are placed on KEGG's reference pathway by orthology. The organism may not use every step.
Only part of this genome's gene assignments is listed here.
Class: Metabolism > Carbohydrate metabolism

## Reactions
- (R)-Methylmalonyl-CoA <=> Succinyl-CoA (R00833, EC 5.4.99.2). Catalysed by methylmalonyl-CoA mutase: scpA (ACG3SL_09070).
- Propanoyl-CoA <=> Propionyladenylate. Propionyladenylate + CoA <=> AMP + Propanoyl-CoA (R00926, EC 6.2.1.1). Catalysed by acetyl-CoA synthetase: acs (ACG3SL_00790).
- Propionyladenylate <=> Propanoate. ATP + Propanoate <=> Diphosphate + Propionyladenylate (R01354, EC 6.2.1.1). Catalysed by acetyl-CoA synthetase: acs.
- Enzyme N6-(dihydrolipoyl)lysine => Enzyme N6-(lipoyl)lysine. Enzyme N6-(dihydrolipoyl)lysine + NAD+ <=> Enzyme N6-(lipoyl)lysine + NADH + H+ (R07618, EC 1.8.1.4). Catalysed by dihydrolipoyl dehydrogenase: lpdA (ACG3SL_00635), lpdA (ACG3SL_14340).
- Acetyl-CoA => Malonyl-CoA. ATP + Acetyl-CoA + HCO3- <=> ADP + Orthophosphate + Malonyl-CoA (R00742, EC 6.4.1.2). Catalysed by acetyl-CoA carboxylase, biotin carboxylase subunit: accC (ACG3SL_13835).
- Succinate <=> Succinyl-CoA. ATP + Succinate + CoA <=> ADP + Orthophosphate + Succinyl-CoA (R00405, EC 6.2.1.5). Catalysed by succinyl-CoA synthetase alpha subunit: sucD (ACG3SL_00655); succinyl-CoA synthetase beta subunit: sucC (ACG3SL_19275).
